Shoot gravitropism: development, growth, and architecture of shoot in response to gravity

Organism: Corymbia citriodora
Source: Plant Reactome R-CCI-9924422; GO: gravitropism (GO:0009630)

Inferred computationally, by protein orthology, from the curated rice pathway; names of forms and residue numbers follow that pathway's proteins.

Part of: Gravitropism under normal or artificial gravity environments
Child pathways:
- Gravity sensing and statolith sedimentation
- Strigolactone signaling
- Strigolactone-mediated axillary bud dormancy and suppression of tillering
- Shoot (tiller) formation and regulation of tiller angle

Participating genes (sub-pathways included) (45): gene-BT93_A0375, gene-BT93_A1960, gene-BT93_A2057, gene-BT93_B1417, gene-BT93_B2784, gene-BT93_B2786, gene-BT93_C0030, gene-BT93_C0053, gene-BT93_C1919, gene-BT93_D1622, gene-BT93_D2139, gene-BT93_E0555, gene-BT93_E0562, gene-BT93_E0688, gene-BT93_E0689, gene-BT93_E0690, gene-BT93_E1149, gene-BT93_E1157, gene-BT93_E1158, gene-BT93_E1163, gene-BT93_E1164, gene-BT93_E1167, gene-BT93_F0393, gene-BT93_F0553, gene-BT93_F1719, gene-BT93_F2711, gene-BT93_H0174, gene-BT93_H1141, gene-BT93_H1495, gene-BT93_I0589, gene-BT93_J0633, gene-BT93_J0722, gene-BT93_K0659, gene-BT93_K0667, gene-BT93_K1240, gene-BT93_K1546, gene-BT93_K1976, gene-BT93_K2343, gene-BT93_K2470, gene-BT93_L0472, gene-BT93_L1620, gene-BT93_L4265, gene-BT93_L4328, gene-BT93_L4945, gene-BT93_L5381